A KEGG organism pathway
Organism: Sandaracinobacteroides saxicola (Prokaryotes > Bacteria > Alphaproteobacteria > Sandaracinobacteroides)
Projected from a reference pathway through KEGG orthologs, so not all of it need apply to this organism.

Reaction sequence 1:
(1) D-Fructose 6-phosphate + D-Glyceraldehyde 3-phosphate <=> D-Erythrose 4-phosphate + D-Xylulose 5-phosphate (R01067, EC 2.2.1.1). Catalysed by transketolase: tkt (H3309_04595).
(2) D-Erythrose 4-phosphate + D-Fructose 6-phosphate <=> Sedoheptulose 7-phosphate + D-Glyceraldehyde 3-phosphate. Sedoheptulose 7-phosphate + D-Glyceraldehyde 3-phosphate <=> D-Erythrose 4-phosphate + D-Fructose 6-phosphate (R08575, EC 2.2.1.2). Catalysed by transaldolase: fsa (H3309_10755).
(3) Sedoheptulose 7-phosphate + D-Glyceraldehyde 3-phosphate <=> D-Ribose 5-phosphate + D-Xylulose 5-phosphate (R01641, EC 2.2.1.1). Catalysed by transketolase: tkt.
(4) D-Xylulose 5-phosphate <=> D-Ribulose 5-phosphate. D-Ribulose 5-phosphate <=> D-Xylulose 5-phosphate (R01529, EC 5.1.3.1). Catalysed by ribulose-phosphate 3-epimerase: H3309_13690.
(5) D-Ribulose 5-phosphate <=> D-Ribose 5-phosphate. D-Ribose 5-phosphate <=> D-Ribulose 5-phosphate (R01056, EC 5.3.1.6). Catalysed by ribose 5-phosphate isomerase B: rpiB (H3309_12810).

Reaction sequence 2 (genes listed for only part of it):
(1) beta-D-Glucose 6-phosphate => D-Glucono-1,5-lactone 6-phosphate. beta-D-Glucose 6-phosphate + NADP+ <=> D-Glucono-1,5-lactone 6-phosphate + NADPH + H+ (R02736, EC 1.1.1.363, 1.1.1.49). Catalysed by glucose-6-phosphate 1-dehydrogenase: zwf (H3309_12540). Alternatively: beta-D-Glucose 6-phosphate + NAD+ <=> D-Glucono-1,5-lactone 6-phosphate + NADH + H+ (R10907, EC 1.1.1.363). Catalysed by glucose-6-phosphate 1-dehydrogenase: zwf.
(2) D-Glucono-1,5-lactone 6-phosphate => 6-Phospho-D-gluconate. Reaction R02035. No gene is listed for this step.
(3) 6-Phospho-D-gluconate => D-Ribulose 5-phosphate. Reaction R01528 or R10221. No gene is listed for this step.
(4) D-Ribulose 5-phosphate <=> D-Xylulose 5-phosphate. Reaction R01529 (H3309_13690), as in step 4 of reaction sequence 1.
(5) From the product of step 3: D-Ribulose 5-phosphate <=> D-Ribose 5-phosphate. Reaction R01056 (rpiB), as in step 5 of reaction sequence 1.
(6) D-Ribose 5-phosphate + D-Xylulose 5-phosphate <=> Sedoheptulose 7-phosphate + D-Glyceraldehyde 3-phosphate. Reaction R01641 (tkt), as in step 3 of reaction sequence 1.
(7) Sedoheptulose 7-phosphate + D-Glyceraldehyde 3-phosphate <=> D-Erythrose 4-phosphate + D-Fructose 6-phosphate. Reaction R08575 (fsa), as in step 2 of reaction sequence 1.
(8) D-Erythrose 4-phosphate + D-Xylulose 5-phosphate <=> D-Fructose 6-phosphate + D-Glyceraldehyde 3-phosphate. Reaction R01067 (tkt), as in step 1 of reaction sequence 1.
(9) D-Fructose 6-phosphate <=> alpha-D-Glucose 6-phosphate. alpha-D-Glucose 6-phosphate <=> D-Fructose 6-phosphate (R13199, EC 5.3.1.9). Catalysed by glucose-6-phosphate isomerase: pgi (H3309_03840).
(10) alpha-D-Glucose 6-phosphate <=> beta-D-Glucose 6-phosphate (R02739, EC 5.3.1.9). Catalysed by glucose-6-phosphate isomerase: pgi.

Reaction sequence 3 (genes listed for only part of it):
(1) beta-D-Glucose 6-phosphate => D-Glucono-1,5-lactone 6-phosphate. Reaction R02736 (zwf), as in step 1 of reaction sequence 2.
(2) D-Glucono-1,5-lactone 6-phosphate => 6-Phospho-D-gluconate. Reaction R02035. No gene is listed for this step.
(3) 6-Phospho-D-gluconate => 2-Dehydro-3-deoxy-6-phospho-D-gluconate. 6-Phospho-D-gluconate <=> 2-Dehydro-3-deoxy-6-phospho-D-gluconate + H2O (R02036, EC 4.2.1.12). Catalysed by phosphogluconate dehydratase: H3309_12545.
(4) 2-Dehydro-3-deoxy-6-phospho-D-gluconate <=> D-Glyceraldehyde 3-phosphate + Pyruvate (R05605, EC 4.1.2.14). Catalysed by 2-dehydro-3-deoxyphosphogluconate aldolase / (4S)-4-hydroxy-2-oxoglutarate aldolase: eda (H3309_12555).

Further reactions:
- D-Fructose 1,6-bisphosphate <=> D-Glyceraldehyde 3-phosphate. D-Fructose 1,6-bisphosphate <=> Glycerone phosphate + D-Glyceraldehyde 3-phosphate (R01068, EC 4.1.2.13). Catalysed by fructose-bisphosphate aldolase, class I: H3309_04620.
- D-Ribose 5-phosphate <=> 5-Phospho-alpha-D-ribose 1-diphosphate. ATP + D-Ribose 5-phosphate <=> AMP + 5-Phospho-alpha-D-ribose 1-diphosphate (R01049, EC 2.7.6.1). Catalysed by ribose-phosphate pyrophosphokinase: H3309_12505.
- 2-Dehydro-3-deoxy-D-gluconate => 2-Dehydro-3-deoxy-6-phospho-D-gluconate. ATP + 2-Dehydro-3-deoxy-D-gluconate <=> ADP + 2-Dehydro-3-deoxy-6-phospho-D-gluconate (R01541, EC 2.7.1.45). Catalysed by 2-dehydro-3-deoxygluconokinase: H3309_08260.
- D-Fructose 1,6-bisphosphate => D-Fructose 6-phosphate. D-Fructose 1,6-bisphosphate + H2O <=> D-Fructose 6-phosphate + Orthophosphate (R00762, EC 3.1.3.11). Catalysed by fructose-1,6-bisphosphatase II / sedoheptulose-1,7-bisphosphatase: glpX (H3309_14735).
- alpha-D-Glucose 6-phosphate <=> beta-D-Fructose 6-phosphate (R02740, EC 5.3.1.9). Catalysed by glucose-6-phosphate isomerase: pgi.
- D-Glycerate => 2-Phospho-D-glycerate. D-Glycerate + ATP <=> 2-Phospho-D-glycerate + ADP (R08572, EC 2.7.1.165). Catalysed by glycerate 2-kinase: H3309_00675.
- D-Glucono-1,5-lactone => D-Gluconic acid. D-Glucono-1,5-lactone + H2O <=> D-Gluconic acid (R01519, EC 3.1.1.17). Catalysed by gluconolactonase: H3309_15880.

The pathway described above: Pentose phosphate pathway - Sandaracinobacteroides saxicola
KEGG pathway sand00030
Class: Metabolism > Carbohydrate metabolism

Modules complete in this genome:
- PRPP biosynthesis, ribose-5P => PRPP (M00005)
- Pentose phosphate pathway, non-oxidative phase, fructose-6P => ribose-5P (M00007)
